Organism: Metschnikowia bicuspidata. Proteins placed by automatic annotation (unreviewed entries).

Other members. Genes: METBISCDRAFT_11371 (A0A4V1J3P1)

Pathway: IMP biosynthesis via salvage pathway (purine metabolism) in Metschnikowia bicuspidata.
